Organism: Legionella santicrucis. Proteins placed by automatic annotation (unreviewed entries).

Sub-pathway: glycine from L-threonine
Step 1 of 2: L-threonine 3-dehydrogenase (EC 1.1.1.103). Genes: tdh (Lsan_2059, A0A0W0YTR4)
  L-threonine + NAD(+) = (2S)-2-amino-3-oxobutanoate + NADH + H(+) [RHEA:13161]
Step 2 of 2: glycine C-acetyltransferase (EC 2.3.1.29). Genes: kbl (Lsan_2060, A0A0W0YTU3)
  glycine + acetyl-CoA = (2S)-2-amino-3-oxobutanoate + CoA [RHEA:20736]

Pathway: L-threonine degradation via oxydo-reductase pathway (amino-acid degradation) in Legionella santicrucis.
